A KEGG organism pathway
Organism: Symphalangus syndactylus (siamang) (Eukaryotes > Animals > Mammals > Primates)
Derived from the reference map by orthology, which does not show that the pathway is active here.

[Interactions and regulation (reference wiring, genes placed by orthology)]
* 129490314 [CDKN2A] inhibits MDM2.
* MDM2 inhibits TP53.
* TP53 induces expression of BAX, BAK1, PMAIP1 and BBC3 (this link is lost in the disease state).
* FADD activates CASP8.
* CASP8 activates CASP3 and BID.
* CASP8 activates ATM and TP53 by phosphorylation.
* ATM activates TP53 by phosphorylation.
* ERBB2 activates PIK3CD group (PIK3CD, PIK3CB, PIK3CA, PIK3R2, PIK3R1, PIK3R3).
* ERBB2 indirectly activates MAPK1/MAPK3.
* PIK3CD group activates 129462537 [PDPK1]/129462538 [PDPK1].
* 129462537 [PDPK1]/129462538 [PDPK1] activates AKT3/AKT2/AKT1.
* AKT3/AKT2/AKT1 activates CDKN1A by phosphorylation.
* AKT3/AKT2/AKT1 inhibits BAD and CASP9 by phosphorylation.
* AKT3/AKT2/AKT1 indirectly activates BIRC2/BIRC3/XIAP.
* BIRC2/BIRC3/XIAP inhibits CASP3 and CASP9.
* CASP9 activates CASP3.
* CDKN1A inhibits CASP3 and MAP3K5.
* BAD inhibits BCL2L1 and BCL2.
* BCL2 inhibits BAX and BAK1.
* BCL2L1 inhibits BAX and BAK1.
* MAPK1/MAPK3 inhibits BAD by phosphorylation.
* CYCS group (CYCS, 129457780 [CYC], 129464216 [CYC], 129473235 [CYC], 129476232 [CYC], 129479615 [CYC], 129484990 [CYC], 129487637 [CYC], 129488785 [CYC], 129492210 [CYC]) binds APAF1.
* The complex of APAF1 + CYCS group activates CASP9.
* PMAIP1 inhibits BCL2L1 and BCL2.
* BBC3 inhibits BCL2L1 and BCL2.

[Genes]
* PIK3CD (129472333): (RefSeq) phosphatidylinositol 4,5-bisphosphate 3-kinase catalytic subunit delta isoform isoform X3 [K00922; EC 2.7.1.153]
* PIK3CB (129491246): (RefSeq) phosphatidylinositol 4,5-bisphosphate 3-kinase catalytic subunit beta isoform isoform X1 [K00922; EC 2.7.1.153]
* PIK3CA (134733102): (RefSeq) phosphatidylinositol 4,5-bisphosphate 3-kinase catalytic subunit alpha isoform isoform X1 [K00922; EC 2.7.1.153]
* APAF1 (129460587): apoptotic protease-activating factor [K02084]
* BAD (129460822): Bcl-2-antagonist of cell death [K02158]
* BAX (129459988): apoptosis regulator BAX [K02159]
* BCL2 (129492166): apoptosis regulator Bcl-2 [K02161]
* CASP3 (129481304): caspase 3 [K02187; EC 3.4.22.56]
* REV3L (129471989): DNA polymerase zeta [K02350; EC 2.7.7.7]
* FADD (129478993): FAS-associated death domain protein [K02373]
* PIK3R2 (129460949): (RefSeq) phosphatidylinositol 3-kinase regulatory subunit beta [K02649]
* PIK3R1 (129467232): (RefSeq) phosphatidylinositol 3-kinase regulatory subunit alpha isoform X1 [K02649]
* PIK3R3 (129469116): (RefSeq) phosphatidylinositol 3-kinase regulatory subunit gamma isoform X1 [K02649]
* TOP2A (129469845): DNA topoisomerase II [K03164; EC 5.6.2.2]
* TOP2B (129486094): DNA topoisomerase II [K03164; EC 5.6.2.2]
* POLH (129473478): DNA polymerase eta [K03509; EC 2.7.7.7]
* MAPK1 (129467682): mitogen-activated protein kinase 1/3 [K04371; EC 2.7.11.24]
* MAPK3 (129492526): mitogen-activated protein kinase 1/3 [K04371; EC 2.7.11.24]
* FASLG (134734793): tumor necrosis factor ligand superfamily member 6 [K04389]
* CASP8 (129488275): caspase 8 [K04398; EC 3.4.22.61]
* CASP9 (129472509): caspase 9 [K04399; EC 3.4.22.62]
* MAP3K5 (129473996): mitogen-activated protein kinase kinase kinase 5 [K04426; EC 2.7.11.25]
* TP53 (129469721): tumor protein p53 [K04451]
* AKT3 (129458783): RAC serine/threonine-protein kinase [K04456; EC 2.7.11.1]
* AKT2 (129466472): RAC serine/threonine-protein kinase [K04456; EC 2.7.11.1]
* AKT1 (129487386): RAC serine/threonine-protein kinase [K04456; EC 2.7.11.1]
* BCL2L1 (129474717): Bcl-2-like 1 (apoptosis regulator Bcl-X) [K04570]
* XIAP (129475801): E3 ubiquitin-protein ligase XIAP [K04725; EC 2.3.2.27]
* BID (129468118): BH3 interacting domain death agonist [K04726]
* ATM (129479608): serine-protein kinase ATM [K04728; EC 2.7.11.1]
* ERBB2 (129469704): receptor tyrosine-protein kinase erbB-2 [K05083; EC 2.7.10.1]
* ABCC2 (129467579): ATP-binding cassette, subfamily C (CFTR/MRP), member 2 [K05666]
* 129462537: 3-phosphoinositide-dependent protein kinase 1 isoform X2 [K06276; EC 2.7.11.1]
* 129462538: LOW QUALITY PROTEIN: putative 3-phosphoinositide-dependent protein kinase 2 [K06276; EC 2.7.11.1]
* 129490314: cyclin-dependent kinase inhibitor 2A [K06621]
* CDKN1A (129473287): cyclin-dependent kinase inhibitor 1A [K06625]
* MDM2 (129461020): (RefSeq) E3 ubiquitin-protein ligase Mdm2 isoform X2 [K06643; EC 2.3.2.27]
* MLH1 (129484775): DNA mismatch repair protein MLH1 [K08734]
* MSH2 (129461633): DNA mismatch repair protein MSH2 [K08735]
* MSH3 (129492846): DNA mismatch repair protein MSH3 [K08736]
* MSH6 (129461631): DNA mismatch repair protein MSH6 [K08737]
* 129457780: cytochrome c [K08738]
* 129464216: cytochrome c [K08738]
* 129473235: cytochrome c [K08738]
* 129476232: cytochrome c [K08738]
* 129479615: cytochrome c [K08738]
* 129484990: cytochrome c [K08738]
* 129487637: cytochrome c [K08738]
* 129488785: cytochrome c [K08738]
* CYCS (129490137): cytochrome c [K08738]
* 129492210: cytochrome c [K08738]
* PMAIP1 (129492317): phorbol-12-myristate-13-acetate-induced protein 1 [K10131]
* BBC3 (129461196): Bcl-2-binding component 3 [K10132]
* BRCA1 (129469801): breast cancer type 1 susceptibility protein [K10605; EC 2.3.2.27]
* XPA (129479135): DNA-repair protein complementing XP-A cells [K10847]
* ERCC1 (129466254): DNA excision repair protein ERCC-1 [K10849]
* BAK1 (129473785): Bcl-2 homologous antagonist/killer [K14021]
* SLC31A1 (129479003): solute carrier family 31 (copper transporter), member 1 [K14686]
* BIRC2 (129479552): baculoviral IAP repeat-containing protein 2/3 [K16060]
* BIRC3 (129479553): baculoviral IAP repeat-containing protein 2/3 [K16060]
* 129464004: P-type Cu+ transporter [K17686; EC 7.2.2.8]
* ATP7A (129476005): P-type Cu+ transporter [K17686; EC 7.2.2.8]
* GSTP1 (129478604): glutathione S-transferase P [K23790; EC 2.5.1.18]

The pathway described above: Platinum drug resistance - Symphalangus syndactylus (siamang)
KEGG pathway ssyn01524
Class: Human Diseases > Drug resistance: antineoplastic
